Arginine biosynthesis - Pseudomonas donghuensis
KEGG pathway pdw00220
Organism: Pseudomonas donghuensis (Prokaryotes > Bacteria > other Gammaproteobacteria > Pseudomonas)
Genes are placed on KEGG's reference pathway by orthology. The organism may not use every step.
Class: Metabolism > Amino acid metabolism

[Ornithine biosynthesis, glutamate => ornithine (module M00028, complete in this genome)]
1. L-Glutamate => N-Acetyl-L-glutamate. Acetyl-CoA + L-Glutamate <=> CoA + N-Acetyl-L-glutamate (R00259, EC 2.3.1.1). Catalysed by glutamate N-acetyltransferase / amino-acid N-acetyltransferase: argJ (BV82_4627); amino-acid N-acetyltransferase: argA (BV82_1640).
2. N-Acetyl-L-glutamate => N-Acetyl-L-glutamate 5-phosphate. ATP + N-Acetyl-L-glutamate <=> ADP + N-Acetyl-L-glutamate 5-phosphate (R02649, EC 2.7.2.8). Catalysed by acetylglutamate kinase: argB (BV82_2173).
3. N-Acetyl-L-glutamate 5-phosphate => N-Acetyl-L-glutamate 5-semialdehyde. N-Acetyl-L-glutamate 5-semialdehyde + Orthophosphate + NADP+ <=> N-Acetyl-L-glutamate 5-phosphate + NADPH + H+ (R03443, EC 1.2.1.38). Catalysed by N-acetyl-gamma-glutamyl-phosphate reductase: argC (BV82_3536), BV82_1941.
4. N-Acetyl-L-glutamate 5-semialdehyde => N-Acetylornithine. N-Acetylornithine + 2-Oxoglutarate <=> N-Acetyl-L-glutamate 5-semialdehyde + L-Glutamate (R02283, EC 2.6.1.11). Catalysed by acetylornithine/N-succinyldiaminopimelate aminotransferase: BV82_1878.
5. N-Acetylornithine => L-Ornithine. N-Acetylornithine + H2O <=> Acetate + L-Ornithine (R00669, EC 3.5.1.16). Catalysed by acetylornithine deacetylase: argE (BV82_1639), argE (BV82_2979). Alternatively: N-Acetylornithine + L-Glutamate <=> L-Ornithine + N-Acetyl-L-glutamate (R02282, EC 2.3.1.35). Catalysed by glutamate N-acetyltransferase / amino-acid N-acetyltransferase: argJ.

[Arginine biosynthesis, ornithine => arginine (module M00844, complete in this genome)]
1. Carbamoyl phosphate + L-Ornithine => L-Citrulline. Carbamoyl phosphate + L-Ornithine <=> Orthophosphate + L-Citrulline (R01398, EC 2.1.3.3). Catalysed by ornithine carbamoyltransferase: BV82_0371, argF (BV82_4422).
2. L-Citrulline + L-Aspartate => N-(L-Arginino)succinate. ATP + L-Citrulline + L-Aspartate <=> AMP + Diphosphate + N-(L-Arginino)succinate (R01954, EC 6.3.4.5). Catalysed by argininosuccinate synthase: BV82_4413.
3. N-(L-Arginino)succinate => L-Arginine + Fumarate. N-(L-Arginino)succinate <=> Fumarate + L-Arginine (R01086, EC 4.3.2.1). Catalysed by argininosuccinate lyase: argH (BV82_1583).

[Ornithine-ammonia cycle (module M00978, partly present)]
1. Ammonia => L-Glutamine. ATP + L-Glutamate + Ammonia <=> ADP + Orthophosphate + L-Glutamine (R00253, EC 6.3.1.2). Catalysed by glutamine synthetase: BV82_1642, BV82_1641, BV82_2183, glnA (BV82_2619), BV82_0635, BV82_0724, BV82_0844, BV82_1345.
2. L-Glutamine => Carbamoyl phosphate. 2 ATP + L-Glutamine + HCO3- + H2O <=> 2 ADP + Orthophosphate + L-Glutamate + Carbamoyl phosphate (R00575, EC 6.3.5.5). Catalysed by carbamoyl-phosphate synthase large subunit: carB (BV82_4862); carbamoyl-phosphate synthase small subunit: carA (BV82_4863).
3. Carbamoyl phosphate => L-Citrulline. Reaction R01398 (BV82_0371, argF), as in step 1 of module M00844.
4. L-Citrulline => N-(L-Arginino)succinate. Reaction R01954 (BV82_4413), as in step 2 of module M00844.
5. N-(L-Arginino)succinate => L-Arginine. Reaction R01086 (argH), as in step 3 of module M00844.
6. L-Arginine => CO2 + Ammonia. Reaction R13308. No gene is listed for this step.

[Further reactions]
  N-Acetyl-L-citrulline => L-Citrulline. N-Acetyl-L-citrulline + H2O <=> Acetate + L-Citrulline (R09107, EC 3.5.1.16). Catalysed by acetylornithine deacetylase: argE.
  L-Glutamate <=> Ammonia. L-Glutamate + NAD+ + H2O <=> 2-Oxoglutarate + Ammonia + NADH + H+ (R00243, EC 1.4.1.2). Catalysed by glutamate dehydrogenase: BV82_3974.
  Ammonia <=> Carbamoyl phosphate. ATP + Ammonia + HCO3- <=> ADP + Carbamoyl phosphate + H2O (R00150, EC 2.7.2.2). Catalysed by carbamate kinase: arcC (BV82_0370).
  L-Glutamate <=> Ammonia. L-Glutamate + NADP+ + H2O <=> 2-Oxoglutarate + Ammonia + NADPH + H+ (R00248, EC 1.4.1.4). Catalysed by glutamate dehydrogenase (NADP+): gdhA (BV82_0069).
  L-Arginine <=> L-Citrulline. L-Arginine + H2O <=> L-Citrulline + Ammonia (R00552, EC 3.5.3.6). Catalysed by arginine deiminase: arcA (BV82_0372).
  L-Glutamine => Ammonia. L-Glutamine + H2O <=> L-Glutamate + Ammonia (R00256, EC 3.5.1.2, 3.5.1.38, 6.3.5.5). Catalysed by glutaminase: glsB (BV82_3465); carbamoyl-phosphate synthase large subunit: carB; carbamoyl-phosphate synthase small subunit: carA; glutamin-(asparagin-)ase: BV82_3721.
  Urea => Ammonia + HCO3-. Urea + 2 H2O <=> HCO3- + 2 Ammonia (R13420, EC 3.5.1.5). Catalysed by urease subunit alpha: ureC (BV82_2060); urease subunit beta: BV82_2061; urease subunit gamma: BV82_2062.
  2-Oxoglutarate => L-Glutamate. L-Alanine + 2-Oxoglutarate <=> Pyruvate + L-Glutamate (R00258, EC 2.6.1.2). Catalysed by alanine-synthesizing transaminase: BV82_4093.
  2-Oxoglutarate => L-Glutamate. L-Aspartate + 2-Oxoglutarate <=> Oxaloacetate + L-Glutamate (R00355, EC 2.6.1.1). Catalysed by aspartate aminotransferase: BV82_0795.

[Modules complete in this genome]
  Ornithine biosynthesis, glutamate => ornithine (M00028)
  Arginine biosynthesis, ornithine => arginine (M00844)
